Vesicle trafficking > post-Golgi trafficking > vesicle tethering > Golgin-mediated tethering
Prasinoderma coloniale, MapMan bin assignment (PLAZA 5.0)

Identifier: 22.3.4.10
Parent bin: Vesicle trafficking > post-Golgi trafficking > vesicle tethering
Child terms with annotated genes: Vesicle trafficking > post-Golgi trafficking > vesicle tethering > Golgin-mediated tethering > golgin (CASP) (1); Vesicle trafficking > post-Golgi trafficking > vesicle tethering > Golgin-mediated tethering > golgin (GC6) (1)

Vesicle trafficking > post-Golgi trafficking > vesicle tethering > Golgin-mediated tethering > golgin (CASP) (1):
PRCOL_00005675

Vesicle trafficking > post-Golgi trafficking > vesicle tethering > Golgin-mediated tethering > golgin (GC6) (1):
- PRCOL_00005576
